Organism: Motilimonas pumila. Proteins placed by automatic annotation (unreviewed entries).

Sub-pathway: S-methyl-5-thio-alpha-D-ribose 1-phosphate from S-methyl-5'-thioadenosine (hydrolase route)
Step 1 of 2: adenosylhomocysteine nucleosidase (EC 3.2.2.9); methylthioadenosine nucleosidase (EC 3.2.2.16). Genes: mtnN (D1Z90_15015, A0A418YC75)
  S-methyl-5'-thioadenosine + H2O = 5-(methylsulfanyl)-D-ribose + adenine [RHEA:13617]
  5'-deoxyadenosine + H2O = 5-deoxy-D-ribose + adenine [RHEA:29859]
  S-adenosyl-L-homocysteine + H2O = S-(5-deoxy-D-ribos-5-yl)-L-homocysteine + adenine [RHEA:17805]

Pathway: L-methionine biosynthesis via salvage pathway (amino-acid biosynthesis) in Motilimonas pumila.
